One subsystem of EMBL GEMs Eudoraea adriatica DSM 19308, a genome-scale metabolic model of Eudoraea adriatica DSM 19308: 4 reactions and 3 genes.
The model file names no subsystems; reactions are grouped by the subsystem or pathway that their identifiers have in BiGG, VMH, KEGG or MetaCyc, so a group may be only a fragment of its pathway.

reaction | equation | compartment | EC | gene rule | PMID
DCMP deaminase | DCMP + H+ + H2O ⇌ DUMP + Ammonium | cytosol | 3.5.4.12 | WP_019671277.1 | -
ITP:cytidine 5'-phosphotransferase | Cytidine + ITP → CMP + H+ + IDP | cytosol | 2.7.1.48 | WP_019668563.1 | -
Pyruvate kinase(5) | H+ + IDP + Phosphoenolpyruvate → ITP + Pyruvate | cytosol | 2.7.1.40 | WP_019669246.1 | -
Uridine kinase (ITP:Uridine) | ITP + Uridine → H+ + IDP + UMP | cytosol | 2.7.1.48 | WP_019668563.1 | -

Subsystem: Pyrimidine metabolism